EMBL GEMs Porphyromonas bennonis DSM 23058 JCM 16335: Transport, Inner Membrane
Organism: Porphyromonas bennonis DSM 23058 JCM 16335
86 reactions and 13 genes.
The model file names no subsystems; reactions are grouped by the subsystem or pathway that their identifiers have in BiGG, VMH, KEGG or MetaCyc, so a group may be only a fragment of its pathway.

1. 1,2 diacylglycerol transport via flipping (periplasm to cytoplasm, n-C18:1) (12DGR181tipp)
   1,2-Diacyl-sn-glycerol (dioctadec-11-enoyl, n-C18:1) [periplasm] -> 1,2-Diacyl-sn-glycerol (dioctadec-11-enoyl, n-C18:1) [cytosol]

2. 2-Acyl-sn-glycero-3-phosphatidate (n-C12:0) transporter via facilitated diffusion (periplasm) (2AGPA120tipp)
   2-dodecanoyl-sn-glycerol 3-phosphate [periplasm] -> 2-dodecanoyl-sn-glycerol 3-phosphate [cytosol]

3. 2-Acyl-sn-glycero-3-phosphatidate (n-C14:1) transporter via facilitated diffusion (periplasm) (2AGPA141tipp)
   2-tetradec-7-enoyl-sn-glycerol 3-phosphate [periplasm] -> 2-tetradec-7-enoyl-sn-glycerol 3-phosphate [cytosol]

4. 2-Acyl-sn-glycero-3-phosphoethanolamine (n-C12:0) transporter via facilitated diffusion (periplasm) (2AGPE120tipp)
   2-Acyl-sn-glycero-3-phosphoethanolamine (n-C12:0) [periplasm] -> 2-Acyl-sn-glycero-3-phosphoethanolamine (n-C12:0) [cytosol]

5. 2-Acyl-sn-glycero-3-phosphoethanolamine (n-C14:0) transporter via facilitated diffusion (periplasm) (2AGPE140tipp)
   2-Acyl-sn-glycero-3-phosphoethanolamine (n-C14:0) [periplasm] -> 2-Acyl-sn-glycero-3-phosphoethanolamine (n-C14:0) [cytosol]

6. 2-Acyl-sn-glycero-3-phosphoethanolamine (n-C14:1) transporter via facilitated diffusion (periplasm) (2AGPE141tipp)
   2-Acyl-sn-glycero-3-phosphoethanolamine (n-C14:1) [periplasm] -> 2-Acyl-sn-glycero-3-phosphoethanolamine (n-C14:1) [cytosol]

7. 2-Acyl-sn-glycero-3-phosphoethanolamine (n-C16:0) transporter via facilitated diffusion (periplasm) (2AGPE160tipp)
   2-Acyl-sn-glycero-3-phosphoethanolamine (n-C16:0) [periplasm] -> 2-Acyl-sn-glycero-3-phosphoethanolamine (n-C16:0) [cytosol]

8. 2-Acyl-sn-glycero-3-phosphoethanolamine (n-C16:1) transporter via facilitated diffusion (periplasm) (2AGPE161tipp)
   2-Acyl-sn-glycero-3-phosphoethanolamine (n-C16:1) [periplasm] -> 2-Acyl-sn-glycero-3-phosphoethanolamine (n-C16:1) [cytosol]

9. 2-Acyl-sn-glycero-3-phosphoethanolamine (n-C18:0) transporter via facilitated diffusion (periplasm) (2AGPE180tipp)
   2-Acyl-sn-glycero-3-phosphoethanolamine (n-C18:0) [periplasm] -> 2-Acyl-sn-glycero-3-phosphoethanolamine (n-C18:0) [cytosol]

10. 2-Acyl-sn-glycero-3-phosphoethanolamine (n-C18:1) transporter via facilitated diffusion (periplasm) (2AGPE181tipp)
   2-Acyl-sn-glycero-3-phosphoethanolamine (n-C18:1) [periplasm] -> 2-Acyl-sn-glycero-3-phosphoethanolamine (n-C18:1) [cytosol]

11. 2-Acyl-sn-glycero-3-phosphoglycerol (n-C12:0) transporter via facilitated diffusion (periplasm) (2AGPG120tipp)
   2-Acyl-sn-glycero-3-phosphoglycerol (n-C12:0) [periplasm] -> 2-Acyl-sn-glycero-3-phosphoglycerol (n-C12:0) [cytosol]

12. 2-Acyl-sn-glycero-3-phosphoglycerol (n-C14:0) transporter via facilitated diffusion (periplasm) (2AGPG140tipp)
   2-Acyl-sn-glycero-3-phosphoglycerol (n-C14:0) [periplasm] -> 2-Acyl-sn-glycero-3-phosphoglycerol (n-C14:0) [cytosol]

13. 2-Acyl-sn-glycero-3-phosphoglycerol (n-C14:1) transporter via facilitated diffusion (periplasm) (2AGPG141tipp)
   2-Acyl-sn-glycero-3-phosphoglycerol (n-C14:1) [periplasm] -> 2-Acyl-sn-glycero-3-phosphoglycerol (n-C14:1) [cytosol]

14. 2-Acyl-sn-glycero-3-phosphoglycerol (n-C16:0) transporter via facilitated diffusion (periplasm) (2AGPG160tipp)
   2-Acyl-sn-glycero-3-phosphoglycerol (n-C16:0) [periplasm] -> 2-Acyl-sn-glycero-3-phosphoglycerol (n-C16:0) [cytosol]

15. 2-Acyl-sn-glycero-3-phosphoglycerol (n-C16:1) transporter via facilitated diffusion (periplasm) (2AGPG161tipp)
   2-Acyl-sn-glycero-3-phosphoglycerol (n-C16:1) [periplasm] -> 2-Acyl-sn-glycero-3-phosphoglycerol (n-C16:1) [cytosol]

16. 2-Acyl-sn-glycero-3-phosphoglycerol (n-C18:0) transporter via facilitated diffusion (periplasm) (2AGPG180tipp)
   2-Acyl-sn-glycero-3-phosphoglycerol (n-C18:0) [periplasm] -> 2-Acyl-sn-glycero-3-phosphoglycerol (n-C18:0) [cytosol]

17. 2-Acyl-sn-glycero-3-phosphoglycerol (n-C18:1) transporter via facilitated diffusion (periplasm) (2AGPG181tipp)
   2-Acyl-sn-glycero-3-phosphoglycerol (n-C18:1) [periplasm] -> 2-Acyl-sn-glycero-3-phosphoglycerol (n-C18:1) [cytosol]

18. 2-oxobutanoate transport out via proton symport (periplasm) (2OBUTt2ipp)
   2-Oxobutanoate [cytosol] + H+ [cytosol] -> H+ [periplasm] + 2-Oxobutanoate [periplasm]

19. Adenosine transport in via proton symport (periplasm) (ADNt2pp)
   Adenosine [periplasm] + H+ [periplasm] <-> Adenosine [cytosol] + H+ [cytosol]
   Genes: WP_018107815.1

20. L-asparagine reversible transport via proton symport (periplasm) (ASNt2rpp)
   L-Asparagine [periplasm] + H+ [periplasm] <-> L-Asparagine [cytosol] + H+ [cytosol]

21. Arsenite transporter via sodium antiport (periplasm) (ASO3t4pp)
   Arsenite [cytosol] + Sodium [periplasm] -> Sodium [cytosol] + Arsenite [periplasm]
   Genes: WP_018107208.1

22. L-asparate transport via proton symport (3 H) (periplasm) (ASPt2_3pp)
   L-Aspartate [periplasm] + 3 H+ [periplasm] -> L-Aspartate [cytosol] + 3 H+ [cytosol]
   Genes: WP_018107449.1

23. CO2 transporter via diffusion (periplasm) (CO2tpp)
   CO2 [periplasm] <-> CO2 [cytosol]
   Genes: none (spontaneous)

24. Cytidine transport in via proton symport (periplasm) (CYTDt2pp)
   Cytidine [periplasm] + H+ [periplasm] <-> Cytidine [cytosol] + H+ [cytosol]
   Genes: WP_018107815.1

25. Deoxyadenosine transport in via proton symport (periplasm) (DADNt2pp)
   Deoxyadenosine [periplasm] + H+ [periplasm] -> Deoxyadenosine [cytosol] + H+ [cytosol]
   Genes: WP_018107815.1

26. Deoxycytidine transport in via proton symport (periplasm) (DCYTt2pp)
   Deoxycytidine [periplasm] + H+ [periplasm] -> Deoxycytidine [cytosol] + H+ [cytosol]
   Genes: WP_018107815.1

27. Deoxyguanosine transport in via proton symport (periplasm) (DGSNt2pp)
   Deoxyguanosine [periplasm] + H+ [periplasm] -> Deoxyguanosine [cytosol] + H+ [cytosol]
   Genes: WP_018107815.1

28. Deoxyinosine transport in via proton symport (periplasm) (DINSt2pp)
   Deoxyinosine [periplasm] + H+ [periplasm] -> Deoxyinosine [cytosol] + H+ [cytosol]
   Genes: WP_018107815.1

29. Deoxyuridine transport in via proton symport (periplasm) (DURIt2pp)
   Deoxyuridine [periplasm] + H+ [periplasm] -> Deoxyuridine [cytosol] + H+ [cytosol]
   Genes: WP_018107815.1

30. Ethanol reversible transport via diffusion (periplasm) (ETOHtrpp)
   Ethanol [periplasm] <-> Ethanol [cytosol]
   Genes: none (spontaneous)

31. Iron (II) transport via ABC system (GTP) (periplasm) (FE2Gabcpp)
   GTP [cytosol] + H2O [cytosol] + Fe2+ [periplasm] -> Fe2+ [cytosol] + GDP [cytosol] + H+ [cytosol] + Phosphate [cytosol]
   Genes: WP_018107200.1

32. Iron (III) transport via ABC system (GTP) (periplasm) (FE3Gabcpp)
   GTP [cytosol] + H2O [cytosol] + Fe3+ [periplasm] -> Fe3+ [cytosol] + GDP [cytosol] + H+ [cytosol] + Phosphate [cytosol]
   Genes: WP_018107200.1

33. Enterochelin transport (secretion) (FEENTERtpp)
   Enterochelin [cytosol] + H+ [periplasm] -> H+ [cytosol] + Enterochelin [periplasm]

34. Fumarate transport via proton symport (3 H) (periplasm) (FUMt2_3pp)
   Fumarate [periplasm] + 3 H+ [periplasm] -> Fumarate [cytosol] + 3 H+ [cytosol]
   Genes: WP_018107449.1

35. Succinate:fumarate antiporter (periplasm) (SUCFUMtpp)
   Succinate [cytosol] + Fumarate [periplasm] <-> Fumarate [cytosol] + Succinate [periplasm]
   Genes: WP_018107449.1

36. Succintate transport via proton symport (3 H) (periplasm) (SUCCt2_3pp)
   3 H+ [periplasm] + Succinate [periplasm] -> 3 H+ [cytosol] + Succinate [cytosol]
   Genes: WP_018107449.1

37. D-glucuronate transport via proton symport, reversible (periplasm) (GLCURt2rpp)
   D-Glucuronate [periplasm] + H+ [periplasm] <-> D-Glucuronate [cytosol] + H+ [cytosol]

38. L-glutamine transport via ABC system (periplasm) (GLNabcpp), EC 3.6.3.21
   ATP [cytosol] + H2O [cytosol] + L-Glutamine [periplasm] -> ADP [cytosol] + L-Glutamine [cytosol] + H+ [cytosol] + Phosphate [cytosol]

39. L-glutamate transport via proton symport, reversible (periplasm) (GLUt2rpp)
   L-Glutamate [periplasm] + H+ [periplasm] <-> L-Glutamate [cytosol] + H+ [cytosol]

40. Glycerol transport via channel (periplasm) (GLYCtpp)
   Glycerol [cytosol] <-> Glycerol [periplasm]
   Genes: none (spontaneous)

41. Guanosine transport in via proton symport (periplasm) (GSNt2pp)
   Guanosine [periplasm] + H+ [periplasm] -> Guanosine [cytosol] + H+ [cytosol]
   Genes: WP_018107815.1

42. H2O transport via diffusion (periplasm) (H2Otpp)
   H2O [periplasm] <-> H2O [cytosol]
   Genes: none (spontaneous)

43. Hexanoate transport via proton symport, reversible (periplasm) (HEXt2rpp)
   H+ [periplasm] + Hexanoate (n-C6:0) [periplasm] <-> H+ [cytosol] + Hexanoate (n-C6:0) [cytosol]

44. L-isoleucine reversible transport via proton symport (periplasm) (ILEt2rpp)
   H+ [periplasm] + L-Isoleucine [periplasm] <-> H+ [cytosol] + L-Isoleucine [cytosol]

45. Inosine transport in via proton symport (periplasm) (INSt2pp)
   H+ [periplasm] + Inosine [periplasm] <-> H+ [cytosol] + Inosine [cytosol]
   Genes: WP_018107815.1

46. KDO(2)-lipid IV A transport via ABC system (periplasm) (K2L4Aabcpp)
   ATP [cytosol] + H2O [cytosol] + KDO(2)-lipid IV(A) [cytosol] -> ADP [cytosol] + H+ [cytosol] + Phosphate [cytosol] + KDO(2)-lipid IV(A) [periplasm]
   Genes: WP_018106683.1

47. L-alanyl-L-glutamate transport in via proton symport (periplasm) (LALALGLUtpp)
   L-alanine-L-glutamate [periplasm] + H+ [periplasm] -> L-alanine-L-glutamate [cytosol] + H+ [cytosol]
   Genes: WP_018107827.1

48. L-leucine reversible transport via proton symport (periplasm) (LEUt2rpp)
   H+ [periplasm] + L-Leucine [periplasm] <-> H+ [cytosol] + L-Leucine [cytosol]

49. L-lysine transport in via proton symport (periplasm) (LYSt2pp)
   H+ [periplasm] + L-Lysine [periplasm] -> H+ [cytosol] + L-Lysine [cytosol]

50. Malate transport via proton symport (3 H) (periplasm) (MALt2_3pp)
   3 H+ [periplasm] + L-Malate [periplasm] -> 3 H+ [cytosol] + L-Malate [cytosol]
   Genes: WP_018107449.1

51. Methanol reversible transport via diffusion (periplasm) (MEOHtrpp)
   Methanol [periplasm] <-> Methanol [cytosol]
   Genes: none (spontaneous)

52. Nickel transport out via antiport (periplasm) (NI2t4pp)
   Nickel [cytosol] + H+ [periplasm] + Potassium [periplasm] -> H+ [cytosol] + Potassium [cytosol] + Nickel [periplasm]

53. Phosphatidate transport via ABC system (n-C12:0, periplasm) (PA120abcpp)
   ATP [cytosol] + H2O [cytosol] + 1,2-didodecanoyl-sn-glycerol 3-phosphate [cytosol] -> ADP [cytosol] + H+ [cytosol] + Phosphate [cytosol] + 1,2-didodecanoyl-sn-glycerol 3-phosphate [periplasm]
   Genes: WP_018106683.1

54. Phosphatidate transport via ABC system (n-C14:1, periplasm) (PA141abcpp)
   ATP [cytosol] + H2O [cytosol] + 1,2-ditetradec-7-enoyl-sn-glycerol 3-phosphate [cytosol] -> ADP [cytosol] + H+ [cytosol] + Phosphate [cytosol] + 1,2-ditetradec-7-enoyl-sn-glycerol 3-phosphate [periplasm]
   Genes: WP_018106683.1

55. Phosphatidate transport via ABC system (n-C18:1, periplasm) (PA181abcpp)
   ATP [cytosol] + H2O [cytosol] + 1,2-dioctadec-11-enoyl-sn-glycerol 3-phosphate [cytosol] -> ADP [cytosol] + H+ [cytosol] + Phosphate [cytosol] + 1,2-dioctadec-11-enoyl-sn-glycerol 3-phosphate [periplasm]
   Genes: WP_018106683.1

56. Phosphatidylethanolamine transport via ABC system (n-C12:0, periplasm) (PE120abcpp)
   ATP [cytosol] + H2O [cytosol] + Phosphatidylethanolamine (didodecanoyl, n-C12:0) [cytosol] -> ADP [cytosol] + H+ [cytosol] + Phosphate [cytosol] + Phosphatidylethanolamine (didodecanoyl, n-C12:0) [periplasm]
   Genes: WP_018106683.1

57. Phosphatidylethanolamine transport via ABC system (n-C14:0, periplasm) (PE140abcpp)
   ATP [cytosol] + H2O [cytosol] + Phosphatidylethanolamine (ditetradecanoyl, n-C14:0) [cytosol] -> ADP [cytosol] + H+ [cytosol] + Phosphate [cytosol] + Phosphatidylethanolamine (ditetradecanoyl, n-C14:0) [periplasm]
   Genes: WP_018106683.1

58. Phosphatidylethanolamine transport via ABC system (n-C14:1, periplasm) (PE141abcpp)
   ATP [cytosol] + H2O [cytosol] + Phosphatidylethanolamine (ditetradec-7-enoyl, n-C14:1) [cytosol] -> ADP [cytosol] + H+ [cytosol] + Phosphate [cytosol] + Phosphatidylethanolamine (ditetradec-7-enoyl, n-C14:1) [periplasm]
   Genes: WP_018106683.1

59. Phosphatidylethanolamine transport via ABC system (n-C16:0, periplasm) (PE160abcpp)
   ATP [cytosol] + H2O [cytosol] + Phosphatidylethanolamine (dihexadecanoyl, n-C16:0) [cytosol] -> ADP [cytosol] + H+ [cytosol] + Phosphate [cytosol] + Phosphatidylethanolamine (dihexadecanoyl, n-C16:0) [periplasm]
   Genes: WP_018106683.1

60. Phosphatidylethanolamine transport via ABC system (n-C16:1, periplasm) (PE161abcpp)
   ATP [cytosol] + H2O [cytosol] + Phosphatidylethanolamine (dihexadec-9enoyl, n-C16:1) [cytosol] -> ADP [cytosol] + H+ [cytosol] + Phosphate [cytosol] + Phosphatidylethanolamine (dihexadec-9enoyl, n-C16:1) [periplasm]
   Genes: WP_018106683.1

61. Phosphatidylethanolamine transport via ABC system (n-C18:0, periplasm) (PE180abcpp)
   ATP [cytosol] + H2O [cytosol] + Phosphatidylethanolamine (dioctadecanoyl, n-C18:0) [cytosol] -> ADP [cytosol] + H+ [cytosol] + Phosphate [cytosol] + Phosphatidylethanolamine (dioctadecanoyl, n-C18:0) [periplasm]
   Genes: WP_018106683.1

62. Phosphatidylethanolamine transport via ABC system (n-C18:1, periplasm) (PE181abcpp)
   ATP [cytosol] + H2O [cytosol] + Phosphatidylethanolamine (dioctadec-11-enoyl, n-C18:1) [cytosol] -> ADP [cytosol] + H+ [cytosol] + Phosphate [cytosol] + Phosphatidylethanolamine (dioctadec-11-enoyl, n-C18:1) [periplasm]
   Genes: WP_018106683.1

63. Phosphatidylglycerol transport via ABC system (n-C12:0, periplasm) (PG120abcpp)
   ATP [cytosol] + H2O [cytosol] + Phosphatidylglycerol (didodecanoyl, n-C12:0) [cytosol] -> ADP [cytosol] + H+ [cytosol] + Phosphate [cytosol] + Phosphatidylglycerol (didodecanoyl, n-C12:0) [periplasm]
   Genes: WP_018106683.1

64. Phosphatidylglycerol transport via ABC system (n-C14:0, periplasm) (PG140abcpp)
   ATP [cytosol] + H2O [cytosol] + Phosphatidylglycerol (ditetradecanoyl, n-C14:0) [cytosol] -> ADP [cytosol] + H+ [cytosol] + Phosphate [cytosol] + Phosphatidylglycerol (ditetradecanoyl, n-C14:0) [periplasm]
   Genes: WP_018106683.1

65. Phosphatidylglycerol transport via ABC system (n-C14:1, periplasm) (PG141abcpp)
   ATP [cytosol] + H2O [cytosol] + Phosphatidylglycerol (ditetradec-7-enoyl, n-C14:1) [cytosol] -> ADP [cytosol] + H+ [cytosol] + Phosphate [cytosol] + Phosphatidylglycerol (ditetradec-7-enoyl, n-C14:1) [periplasm]
   Genes: WP_018106683.1

66. Phosphatidylglycerol transport via ABC system (n-C16:0, periplasm) (PG160abcpp)
   ATP [cytosol] + H2O [cytosol] + Phosphatidylglycerol (dihexadecanoyl, n-C16:0) [cytosol] -> ADP [cytosol] + H+ [cytosol] + Phosphate [cytosol] + Phosphatidylglycerol (dihexadecanoyl, n-C16:0) [periplasm]
   Genes: WP_018106683.1

67. Phosphatidylglycerol transport via ABC system (n-C16:1, periplasm) (PG161abcpp)
   ATP [cytosol] + H2O [cytosol] + Phosphatidylglycerol (dihexadec-9-enoyl, n-C16:1) [cytosol] -> ADP [cytosol] + H+ [cytosol] + Phosphate [cytosol] + Phosphatidylglycerol (dihexadec-9-enoyl, n-C16:1) [periplasm]
   Genes: WP_018106683.1

68. Phosphatidylglycerol transport via ABC system (n-C18:0, periplasm) (PG180abcpp)
   ATP [cytosol] + H2O [cytosol] + Phosphatidylglycerol (dioctadecanoyl, n-C18:0) [cytosol] -> ADP [cytosol] + H+ [cytosol] + Phosphate [cytosol] + Phosphatidylglycerol (dioctadecanoyl, n-C18:0) [periplasm]
   Genes: WP_018106683.1

69. Phosphatidylglycerol transport via ABC system (n-C18:1, periplasm) (PG181abcpp)
   ATP [cytosol] + H2O [cytosol] + Phosphatidylglycerol (dioctadec-11-enoyl, n-C18:1) [cytosol] -> ADP [cytosol] + H+ [cytosol] + Phosphate [cytosol] + Phosphatidylglycerol (dioctadec-11-enoyl, n-C18:1) [periplasm]
   Genes: WP_018106683.1

70. Phosphatidylglycerophosphate transport via ABC system (n-C14:0, periplasm) (PGP140abcpp)
   ATP [cytosol] + H2O [cytosol] + Phosphatidylglycerophosphate (ditetradecanoyl, n-C14:0) [cytosol] -> ADP [cytosol] + H+ [cytosol] + Phosphate [cytosol] + Phosphatidylglycerophosphate (ditetradecanoyl, n-C14:0) [periplasm]
   Genes: WP_018106683.1

71. Phosphatidylglycerophosphate transport via ABC system (n-C18:1, periplasm) (PGP181abcpp)
   ATP [cytosol] + H2O [cytosol] + Phosphatidylglycerophosphate (dioctadec-11-enoyl, n-C18:1) [cytosol] -> ADP [cytosol] + H+ [cytosol] + Phosphate [cytosol] + Phosphatidylglycerophosphate (dioctadec-11-enoyl, n-C18:1) [periplasm]
   Genes: WP_018106683.1

72. Protoheme transport via ABC system (periplasm) (PHEMEabcpp), EC 3.6.3.41
   ATP [cytosol] + H2O [cytosol] + Protoheme [cytosol] -> ADP [cytosol] + H+ [cytosol] + Phosphate [cytosol] + Protoheme [periplasm]
   Genes: WP_018106730.1 and WP_018107714.1 and WP_025081470.1

73. Phosphate transport in via three Na+ symporter (periplasm) (PIt7ipp)
   3 Sodium [periplasm] + Phosphate [periplasm] -> 3 Sodium [cytosol] + Phosphate [cytosol]
   Genes: WP_018107562.1

74. Na+/Propionate symporter (periplasm) (PPAt4pp)
   Sodium [periplasm] + Propionate (n-C3:0) [periplasm] -> Sodium [cytosol] + Propionate (n-C3:0) [cytosol]

75. L-Prolinylglycine (Pro-Gly) transport via ABC system (periplasm) (PROGLYabcpp)
   ATP [cytosol] + H2O [cytosol] + L-Prolinylglycine [periplasm] -> ADP [cytosol] + H+ [cytosol] + Phosphate [cytosol] + L-Prolinylglycine [cytosol]

76. Putrescine transport via ABC system (periplasm) (PTRCabcpp), EC 3.6.3.31
   ATP [cytosol] + H2O [cytosol] + Putrescine [periplasm] -> ADP [cytosol] + H+ [cytosol] + Phosphate [cytosol] + Putrescine [cytosol]
   Genes: WP_018106560.1

77. D Tartrate facilitated transport periplasm (TARTRDtpp)
   D-tartrate [periplasm] <-> D-tartrate [cytosol]

78. D-tartrate transport via proton symport (3 H) (periplasm) (TARTt2_3pp)
   3 H+ [periplasm] + D-tartrate [periplasm] -> 3 H+ [cytosol] + D-tartrate [cytosol]
   Genes: WP_018107449.1

79. Thymidine transport in via proton symport (periplasm) (THMDt2pp)
   H+ [periplasm] + Thymidine [periplasm] <-> H+ [cytosol] + Thymidine [cytosol]
   Genes: WP_018107815.1

80. Uridine transport in via proton symport (periplasm) (URIt2pp)
   H+ [periplasm] + Uridine [periplasm] <-> H+ [cytosol] + Uridine [cytosol]
   Genes: WP_018107815.1

81. L-valine reversible transport via proton symport (periplasm) (VALt2rpp)
   H+ [periplasm] + L-Valine [periplasm] <-> H+ [cytosol] + L-Valine [cytosol]

82. Xanthosine transport via proton symport (periplasm) (XTSNt2rpp)
   H+ [periplasm] + Xanthosine [periplasm] <-> H+ [cytosol] + Xanthosine [cytosol]
   Genes: WP_018107815.1

83. Arsenate reversible transport via symport (periplasm) (ASO4rt2rpp)
   H+ [periplasm] + Arsenate [periplasm] <-> Arsenate [cytosol] + H+ [cytosol]

84. Arsenate transporter via sodium antiport (periplasm) (ASO4t4pp)
   Arsenate [cytosol] + Sodium [periplasm] -> Sodium [cytosol] + Arsenate [periplasm]
   Genes: WP_018107208.1

85. Chromate transport via ABC system (periplasm) (CRO4abcpp)
   ATP [cytosol] + H2O [cytosol] + Chromate [periplasm] -> ADP [cytosol] + H+ [cytosol] + Phosphate [cytosol] + Chromate [cytosol]

86. Chromate transport out via proton antiport (cytoplasm to periplasm) (CRO4t3pp)
   H+ [periplasm] + Chromate [cytosol] -> H+ [cytosol] + Chromate [periplasm]
   Genes: WP_018106493.1 and WP_018106494.1